Organism: Streptomyces pacificus. Proteins placed by automatic annotation (unreviewed entries).

Sub-pathway: pyridoxine 5'-phosphate from D-erythrose 4-phosphate
Step 3 of 5: phosphoserine transaminase (EC 2.6.1.52). Genes: serC (SCWH03_30850, A0A6A0AVG9)
  4-(phosphooxy)-L-threonine + 2-oxoglutarate = (R)-3-hydroxy-2-oxo-4-phosphooxybutanoate + L-glutamate [RHEA:16573]
  O-phospho-L-serine + 2-oxoglutarate = 3-phosphooxypyruvate + L-glutamate [RHEA:14329]

Pathway: pyridoxine 5'-phosphate biosynthesis (cofactor biosynthesis) in Streptomyces pacificus.
